de novo biosynthesis of pyrimidine deoxyribonucleotides

Organism: Drosophila melanogaster
Source: FlyCyc (gene list; steps from MetaCyc) (computationally predicted pathway/genome database)

Steps:
[pyrimidine deoxyribonucleotides de novo biosynthesis II]
1. formate + CTP + H+ => dCTP + CO2 + H2O (EC 1.1.98.6; RXN0-723)
2. H+ + H2O + dCTP => ammonium + dUTP (EC 3.5.4.13; DCTP-DEAM-RXN)
3. formate + UTP + H+ => dUTP + CO2 + H2O (EC 1.1.98.6; RXN0-724)
4. dUTP + H2O => H+ + dUMP + diphosphate (EC 3.6.1.23, 3.6.1.9; DUTP-PYROP-RXN)
   follows step 2
5. a 5,10-methylenetetrahydrofolate + dUMP => dTMP + a 7,8-dihydrofolate (EC 2.1.1.45; THYMIDYLATESYN-RXN)
6. ATP + dTMP => ADP + dTDP (EC 2.7.4.12, 2.7.4.13, 2.7.4.9; DTMPKI-RXN)
7. ATP + dTDP => ADP + dTTP (EC 2.7.4.6; DTDPKIN-RXN)
8. CDP + a reduced NrdH glutaredoxin-like protein => dCDP + an oxidized NrdH glutaredoxin-like protein + H2O (EC 1.17.4.1; RIBONUCLEOSIDE-DIP-REDUCTII-RXN)
   follows step 12
9. UDP + a reduced NrdH glutaredoxin-like protein => dUDP + an oxidized NrdH glutaredoxin-like protein + H2O (EC 1.17.4.1; RXN0-722)
[pyrimidine deoxyribonucleotides de novo biosynthesis I]
10. UDP + a reduced thioredoxin => dUDP + an oxidized thioredoxin + H2O (EC 1.17.4.1; UDPREDUCT-RXN)
11. ATP + dUDP => ADP + dUTP (EC 2.7.4.6; DUDPKIN-RXN)
12. H2O + CTP => H+ + phosphate + CDP (EC 3.6.1.15; RXN-12195)
13. CDP + a reduced thioredoxin => dCDP + an oxidized thioredoxin + H2O (EC 1.17.4.1; CDPREDUCT-RXN)
14. ATP + dCDP => ADP + dCTP (EC 2.7.4.6; DCDPKIN-RXN)

Genes (9): RnrS, RnrL, Ts, dUTPase, awd, nmdyn-D6, nmdyn-D7, CG15547, CG14221

Identifier: PWY0-166
Pathway class: Pyrimidine Deoxyribonucleotide De Novo Biosynthesis
Sub-pathways: pyrimidine deoxyribonucleotides de novo biosynthesis II; pyrimidine deoxyribonucleotides de novo biosynthesis I
Expected taxonomic range: Archaea; Bacteria
Key reactions: thymidylate synthase; CTP reductase; dCTP deaminase; thymidylate synthase
References: PMID 16771665, 17651436, 17827303

Summary (from the reference record of this pathway):
General Background

Pyrimidine and purine nucleoside triphosphates are the activated precursors of DNA and RNA. Their diphosphates form activated derivatives of other molecules, such as UDP-α-D-glucose, for use in biosynthesis. The pathway for de novo biosynthesis of pyrimidine deoxyribonucleotides is derived from the pathway for superpathway of pyrimidine ribonucleotides de novo biosynthesis as shown above in the pathway links. In addition to de novo biosynthesis, salvage pathways re-utilize exogenous free bases and nucleosides and some of the resulting pyrimidine nucleotides can enter the de novo biosynthesis pathways (see pyrimidine ribonucleosides salvage I, pyrimidine nucleobases salvage I and pyrimidine deoxyribonucleosides salvage). These essential, evolutionarily conserved biosynthetic and salvage pathways are found in both prokaryotes and eukaryotes.

The pyrimidine nucleoside triphosphate products of these pathways are incorporated into DNA (dCTP and dTTP) and RNA (CTP and UTP). The de novo biosynthetic pathways are necessary in order to supply the cell with nucleoside triphosphates for stable RNA and DNA synthesis when precursors are limiting. These biosynthetic pathways consume relatively large amounts of high energy phosphate and reducing power. In Escherichia coli they are regulated both by allosteric enzymes and at the gene expression level in order to conserve resources under different growth conditions.

The pyrimidine nucleotide de novo biosynthetic pathways derive in part from the central metabolic precursors oxaloacetate and D-ribose 5-phosphate. Oxaloacetate from the TCA cycle I (prokaryotic) gives rise to the aspartate family of amino acids and L-aspartate is a precursor of both pyrimidine ribonucleotides and nicotinamide coenzymes (see aspartate biosynthesis). The overall pathway begins with the biosynthesis of carbamoyl-phosphate from bicarbonate, phosphate from ATP and nitrogen from glutamine. This compound then condenses with L-aspartate to form N-carbamoyl-L-aspartate as shown in pathways superpathway of pyrimidine ribonucleotides de novo biosynthesis and UMP biosynthesis. The overall pathway branches at carbamoyl-phosphate, which is an intermediate in L-arginine biosynthesis (see arginine biosynthesis I (via L-ornithine)). The activated intermediate 5-phospho-α-D-ribose 1-diphosphate is derived from D-ribose 5-phosphate and is a precursor in the de novo and salvage pathways for pyrimidine and purine nucleotides, as well as in biosynthetic pathways for nucleotide coenzymes, L-histidine and L-tryptophan (see superpathway of histidine, purine, and pyrimidine biosynthesis, PRPP biosynthesis I and PRPP biosynthesis II).

About This Pathway

The pathway shown here illustrates the point at which the pyrimidine ribonucleotides CDP, CTP, UDP and UTP are converted to their corresponding deoxyribonucleotides and the DNA-specific thymine deoxyribonucleoside triphosphate dTTP is formed. Deoxyribonucleotides are synthesized by reduction of ribonucleotides, which is regulated by the rate-limiting enzyme ribonucleotide reductase that carries out reduction at the C2' position. This enzyme has a central role in DNA replication and repair. In Escherichia coli this ribo- to deoxyribo- conversion is catalyzed by aerobic ribonucleoside diphosphate reductase, or anaerobic ribonucleoside triphosphate reductase. Electrons for these reductions are derived from NADPH and are transferred via a reduced thioredoxin, a reduced glutaredoxin, or a reduced flavodoxin.

The ribonucleotide reductase product of genes nrdA and nrdB functions aerobically and under microaerophilic conditions. A normally cryptic enzyme encoded by genes nrdE and nrdF cannot support aerobic, or microaerophilic growth in a nrdAB deletion mutant. However, it supports aerobic growth in such a mutant when genes nrdHIEF are overexpressed on a plasmid [PMID 16771665]. It has been speculated that this additional aerobic enzyme may enhance ribonucleotide reductase activity under conditions of oxidative stress. The anaerobic enzyme is encoded by gene nrdD which functions in a multienzyme complex with the products of genes nrdG and fpr. Pathways for the reduction of these reductase enzymes have also been studied [PMID 16771665].

The major pathway for the aerobic, de novo formation of the intermediate dUMP, the immediate precursor of thymine-containing nucleotides, is via phosphorylation of dCDP to dCTP and deamination of dCTP to dUTP which is hydrolyzed to dUMP. This pathway supplies 70-80% of total dUMP [PMID 17651436]. Most of the remainder is presumed to be formed from dUDP, as shown. In Escherichia coli dcd, deoA mutants, an alternate de novo deoxycytidine pathway to dUMP is used that relies on salvage enzymes [PMID 17827303]. Formation of the DNA-specific end product dTTP requires reductive methylation of dUMP to dTMP by 5,10-methylenetetrahydropteroyl mono-L-glutamate catalyzed by thymidylate synthase. Two phosphorylations follow to form dTTP. The first step is catalyzed by the highly specific dTMP kinase, while the second step is catalyzed by the product of gene ndk which also catalyzes two preceding reactions.

Review: Neuhard J. and R.A. Kelln, Biosynthesis and Conversions of Pyrimidines, Chapter 35 in [Neidhardt96]
